# Non-alcoholic fatty liver disease - Felis catus (domestic cat)
KEGG pathway fca04932
Organism: Felis catus (domestic cat) (Eukaryotes > Animals > Mammals > Carnivora)
Derived from the reference map by orthology, which does not show that the pathway is active here.
Class: Human Diseases > Endocrine and metabolic disease

Non-alcoholic fatty liver disease (NAFLD) represents a spectrum ranging from simple steatosis to more severe steatohepatitis with hepatic inflammation and fibrosis, known as nonalcoholic steatohepatitis (NASH). NASH may further lead to cirrhosis and hepatocellular carcinoma (HCC). This map shows a stage-dependent progression of NAFLD. In the first stage of NAFLD, excess lipid accumulation has been demonstrated. The main cause is the induction of insulin resistance, which leads to a defect in insulin suppression of free fatty acids (FAAs) disposal. In addition, two transcription factors, SREBP-1c and PPAR-alpha, activate key enzymes of lipogenesis and increase the synthesis of FAAs in liver. In the second stage, as a consequence of the progression to NASH, the production of reactive oxygen species (ROS) is enhanced due to oxidation stress through mitochondrial beta-oxidation of fatty acids and endoplamic reticulum (ER) stress, leading to lipid peroxidation. The lipid peroxidation can further cause the production of cytokines (Fas ligand, TNF-alpha, IL-8 and TGF), promoting cell death, inflammation and fibrosis. The activation of JNK, which is induced by ER stress, TNF-alpha and FAAs, is also associated with NAFLD progression. Increased JNK promotes cytokine production and initiation of HCC.

## Interactions and regulation (reference wiring, genes placed by orthology)
- Key: -> activation, -| inhibition, => induced expression, =| repressed expression, --- binding, -+- dissociation, ..> indirect effect, -/- lost interaction, ... state change.
- TNF -> TNFRSF1A
- TNFRSF1A -> NFKB1/RELA (indirect effect)
- NFKB1/RELA => IL6
- IL6 -> IL6R
- IL6R => SOCS3 (indirect effect)
- SOCS3 -| IRS1/IRS2
- IRS1/IRS2 -> PIK3CB group (PIK3CB, PIK3CD, PIK3CA, PIK3R1, PIK3R3, PIK3R2)
- PIK3CB group -> AKT2/AKT1/AKT3 (indirect effect)
- AKT2/AKT1/AKT3 -| GSK3A/GSK3B (phosphorylation)
- INS -> INSR
- INSR -> IRS1/IRS2
- LEP -> LEPR
- LEPR -> PRKAA1 group (PRKAA1, PRKAA2, PRKAB2, PRKAB1, PRKAG3, PRKAG1, PRKAG2) (indirect effect)
- D-Glucose -> MLXIP/MLXIPL/MLX
- MLXIP/MLXIPL/MLX => PKLR
- NR1H3 --- RXRA
- the complex of NR1H3 + RXRA => SREBF1
- ADIPOQ -> ADIPOR1/ADIPOR2
- ADIPOQ -> PPARA (indirect effect)
- ADIPOR1/ADIPOR2 -> PRKAA1 group (indirect effect)
- PPARA --- RXRA
- Fatty acid -> PPARA; CDC42/101082454 [CDC42]; RAC1; TNF; ERN1; EIF2AK3 (indirect effect)
- Fatty acid -> FASLG
- TNF -> MAPK9/MAPK8/MAPK10 (indirect effect)
- MAPK9/MAPK8/MAPK10 -> ITCH (phosphorylation)
- ITCH -> CASP8 (indirect effect)
- CASP8 -> BID
- BID -> 101088122 [CYC] group (101088122 [CYC], 101088339 [CYC], 101094614 [CYC], 101098213 [CYC], 101100947 [CYC], 109503558 [CYC]) (indirect effect)
- 101088122 [CYC] group -> CASP3; CASP7 (indirect effect)
- RAC1 -> MAP3K11
- MAP3K11 -> MAPK9/MAPK8/MAPK10 (indirect effect)
- MAPK9/MAPK8/MAPK10 -> FOS/JUN
- CDC42/101082454 [CDC42] -> MAP3K11
- EIF2AK3 phosphorylates EIF2S1
- EIF2S1 -> ATF4
- ATF4 -> DDIT3
- DDIT3 -> BCL2L11
- BCL2L11 -> BAX
- ERN1 -> TRAF2; XBP1
- XBP1 => CEBPA
- TRAF2 -> MAP3K5; IKBKB
- MAP3K5 -> MAPK9/MAPK8/MAPK10
- IKBKB -> NFKB1/RELA
- NFKB1/RELA => IL1A/IL1B; TNF
- FASLG -> FAS
- FAS -> CASP8 (indirect effect)

## Genes
- SDHA (751619): succinate dehydrogenase [ubiquinone] flavoprotein subunit, mitochondrial isoform X1 [K00234; EC 1.3.5.1]
- SDHB (751617): succinate dehydrogenase [ubiquinone] iron-sulfur subunit, mitochondrial isoform X1 [K00235; EC 1.3.5.1]
- SDHC (101087808): succinate dehydrogenase cytochrome b560 subunit, mitochondrial [K00236]
- SDHD (101095280): succinate dehydrogenase [ubiquinone] cytochrome b small subunit, mitochondrial isoform X1 [K00237]
- 111557658: LOW QUALITY PROTEIN: succinate dehydrogenase [ubiquinone] cytochrome b small subunit [K00237]
- 101094311: cytochrome b-c1 complex subunit Rieske [K00411; EC 7.1.1.8]
- CYTB (807931): cytochrome b [K00412]
- CYC1 (101094239): cytochrome c1 [K00413]
- UQCRC1 (101089499): cytochrome b-c1 complex subunit 1 [K00414]
- UQCRC2 (101101684): cytochrome b-c1 complex subunit 2 [K00415]
- UQCRH (101095032): cytochrome b-c1 complex subunit 6 [K00416]
- 101090590: cytochrome b-c1 complex subunit 7 [K00417]
- UQCRQ (101096871): cytochrome b-c1 complex subunit 8 [K00418]
- UQCR10 (105261050): cytochrome b-c1 complex subunit 9 isoform X1 [K00419]
- UQCR11 (101086703): cytochrome b-c1 complex subunit 10 [K00420]
- 102900799: ubiquinol-cytochrome c reductase subunit 10 [K00420]
- PIK3CB (101091892): LOW QUALITY PROTEIN: phosphatidylinositol 4,5-bisphosphate 3-kinase catalytic subunit beta isoform [K00922; EC 2.7.1.153]
- PIK3CD (101094274): phosphatidylinositol 4,5-bisphosphate 3-kinase catalytic subunit delta isoform isoform X1 [K00922; EC 2.7.1.153]
- PIK3CA (101097413): phosphatidylinositol 4,5-bisphosphate 3-kinase catalytic subunit alpha isoform [K00922; EC 2.7.1.153]
- BAX (493837): apoptosis regulator BAX [K02159]
- CASP3 (493932): caspase-3 [K02187; EC 3.4.22.56]
- COX1 (807934): cytochrome c oxidase subunit I [K02256; EC 7.1.1.9]
- COX2 (807936): cytochrome c oxidase subunit II [K02261]
- COX3 (807933): cytochrome c oxidase subunit III [K02262]
- 101089914: cytochrome c oxidase subunit 4 isoform 1 [K02263]
- COX4I2 (101096643): cytochrome c oxidase subunit 4 isoform 2 [K02263]
- 101081808: cytochrome c oxidase subunit 5A [K02264]
- 123386183: cytochrome c oxidase subunit 5a [K02264]
- COX5B (101090761): cytochrome c oxidase subunit 5B [K02265]
- 102899476: cytochrome c oxidase subunit 5b [K02265]
- 101095773: cytochrome c oxidase subunit 6A1 [K02266]
- COX6A2 (105261306): cytochrome c oxidase subunit 6A2 [K02266]
- 101097447: cytochrome c oxidase subunit 6B1-like [K02267]
- 101100266: cytochrome c oxidase subunit 6B1 [K02267]
- 105261211: cytochrome c oxidase subunit 6B2 [K02267]
- 109496610: cytochrome c oxidase subunit 6B1-like [K02267]
- 111559153: cytochrome c oxidase subunit 6B1-like [K02267]
- 101096876: cytochrome c oxidase subunit 6C [K02268]
- COX7A1 (101083819): cytochrome c oxidase subunit 7A1 [K02270]
- COX7A2L (101092350): cytochrome c oxidase subunit 7A-related protein [K02270]
- COX7A2 (101093608): cytochrome c oxidase subunit 7A2, mitochondrial isoform X1 [K02270]
- 101085531: cytochrome c oxidase subunit 7B [K02271]
- COX7B2 (101098629): cytochrome c oxidase subunit 7B2 [K02271]
- 102899183: cytochrome c oxidase subunit 7C [K02272]
- COX8A (101096603): cytochrome c oxidase subunit 8A [K02273]
- NFKB1 (100142683): nuclear factor NF-kappa-B p105 subunit isoform X1 [K02580]
- PIK3R1 (100271864): phosphatidylinositol 3-kinase regulatory subunit alpha isoform X3 [K02649]
- PIK3R3 (101093286): phosphatidylinositol 3-kinase regulatory subunit gamma isoform X1 [K02649]
- PIK3R2 (101093586): phosphatidylinositol 3-kinase regulatory subunit beta [K02649]
- GSK3B (101081660): glycogen synthase kinase-3 beta isoform X2 [K03083; EC 2.7.11.26]
- TNF (493755): tumor necrosis factor precursor [K03156]
- TNFRSF1A (493957): tumor necrosis factor receptor superfamily member 1A precursor [K03158]
- TRAF2 (101096363): TNF receptor-associated factor 2 isoform X1 [K03173; EC 2.3.2.27]
- EIF2S1 (101091455): eukaryotic translation initiation factor 2 subunit 1 [K03237]
- NDUFS1 (101100747): NADH-ubiquinone oxidoreductase 75 kDa subunit, mitochondrial [K03934; EC 7.1.1.2]
- NDUFS2 (101088298): NADH dehydrogenase [ubiquinone] iron-sulfur protein 2, mitochondrial [K03935; EC 7.1.1.2]
- NDUFS3 (101096914): NADH dehydrogenase [ubiquinone] iron-sulfur protein 3, mitochondrial [K03936; EC 7.1.1.2]
- NDUFS4 (101089240): NADH dehydrogenase [ubiquinone] iron-sulfur protein 4, mitochondrial isoform X2 [K03937]
- NDUFS5 (101094940): NADH dehydrogenase [ubiquinone] iron-sulfur protein 5 [K03938]
- NDUFS6 (101101113): NADH dehydrogenase [ubiquinone] iron-sulfur protein 6, mitochondrial [K03939]
- NDUFS7 (101096448): NADH dehydrogenase [ubiquinone] iron-sulfur protein 7, mitochondrial [K03940; EC 7.1.1.2]
- NDUFS8 (101094451): NADH dehydrogenase [ubiquinone] iron-sulfur protein 8, mitochondrial isoform X2 [K03941; EC 7.1.1.2]
- NDUFV1 (101093395): NADH dehydrogenase [ubiquinone] flavoprotein 1, mitochondrial [K03942; EC 7.1.1.2]
- NDUFV2 (101080579): NADH dehydrogenase [ubiquinone] flavoprotein 2, mitochondrial [K03943; EC 7.1.1.2]
- NDUFV3 (101084817): NADH dehydrogenase [ubiquinone] flavoprotein 3, mitochondrial [K03944]
- 101085348: NADH dehydrogenase (ubiquinone) 1 alpha subcomplex subunit 1 [K03945]
- NDUFA1 (101085609): NADH dehydrogenase [ubiquinone] 1 alpha subcomplex subunit 1 [K03945]
- NDUFA2 (101096376): NADH dehydrogenase [ubiquinone] 1 alpha subcomplex subunit 2 [K03946]
- NDUFA3 (101081685): NADH dehydrogenase [ubiquinone] 1 alpha subcomplex subunit 3 isoform X2 [K03947]
- COXFA4L2 (101091711): NADH dehydrogenase [ubiquinone] 1 alpha subcomplex subunit 4-like 2 [K03948]
- 101093612: NADH dehydrogenase (ubiquinone) 1 alpha subcomplex subunit 4 [K03948]
- COXFA4 (101099952): cytochrome c oxidase subunit NDUFA4 [K03948]
- NDUFA5 (101092508): NADH dehydrogenase [ubiquinone] 1 alpha subcomplex subunit 5 isoform X1 [K03949]
- NDUFA6 (101084209): NADH dehydrogenase [ubiquinone] 1 alpha subcomplex subunit 6 [K03950]
- NDUFA7 (101091174): NADH dehydrogenase [ubiquinone] 1 alpha subcomplex subunit 7 [K03951]
- NDUFA8 (101091412): NADH dehydrogenase [ubiquinone] 1 alpha subcomplex subunit 8 [K03952]
- NDUFA9 (101092862): NADH dehydrogenase [ubiquinone] 1 alpha subcomplex subunit 9, mitochondrial [K03953]
- NDUFA10 (101093631): NADH dehydrogenase [ubiquinone] 1 alpha subcomplex subunit 10, mitochondrial isoform X1 [K03954]
- NDUFAB1 (101099010): acyl carrier protein, mitochondrial [K03955]
- NDUFA11 (101093917): NADH dehydrogenase [ubiquinone] 1 alpha subcomplex subunit 11 [K03956]
- NDUFB1 (101086911): NADH dehydrogenase [ubiquinone] 1 beta subcomplex subunit 1 [K03957]
- 123380058: NADH dehydrogenase (ubiquinone) 1 beta subcomplex subunit 1 [K03957]
- NDUFB2 (101082389): NADH dehydrogenase [ubiquinone] 1 beta subcomplex subunit 2, mitochondrial [K03958]
- NDUFB3 (101093382): NADH dehydrogenase [ubiquinone] 1 beta subcomplex subunit 3 isoform X2 [K03959]
- NDUFB4 (101089135): NADH dehydrogenase [ubiquinone] 1 beta subcomplex subunit 4 isoform X2 [K03960]
- NDUFB5 (101090177): NADH dehydrogenase [ubiquinone] 1 beta subcomplex subunit 5, mitochondrial [K03961]
- NDUFB6 (101096614): NADH dehydrogenase [ubiquinone] 1 beta subcomplex subunit 6 [K03962]
- NDUFB7 (101091850): NADH dehydrogenase [ubiquinone] 1 beta subcomplex subunit 7 [K03963]
- NDUFB8 (101091655): NADH dehydrogenase [ubiquinone] 1 beta subcomplex subunit 8, mitochondrial isoform X1 [K03964]
- NDUFB9 (101085859): NADH dehydrogenase [ubiquinone] 1 beta subcomplex subunit 9 [K03965]
- NDUFB10 (101083475): NADH dehydrogenase [ubiquinone] 1 beta subcomplex subunit 10 [K03966]
- NDUFC1 (101091693): NADH dehydrogenase [ubiquinone] 1 subunit C1, mitochondrial [K03967]
- NDUFC2 (101080736): NADH dehydrogenase [ubiquinone] 1 subunit C2 [K03968]
- ATF4 (101084297): cyclic AMP-dependent transcription factor ATF-4 [K04374]
- FOS (493935): proto-oncogene c-Fos [K04379]
- IL1A (493944): interleukin-1 alpha precursor [K04383]
- FASLG (493945): tumor necrosis factor ligand superfamily member 6 [K04389]
- FAS (493881): tumor necrosis factor receptor superfamily member 6 precursor [K04390]
- RAC1 (101101277): ras-related C3 botulinum toxin substrate 1 isoform X1 [K04392]
- 101082454: cell division control protein 42 homolog [K04393]
- CDC42 (101094772): cell division control protein 42 homolog isoform X1 [K04393]
- CASP7 (768262): caspase-7 isoform X1 [K04397; EC 3.4.22.60]
- CASP8 (100142684): caspase-8 isoform X1 [K04398; EC 3.4.22.61]
- MAP3K11 (101098654): mitogen-activated protein kinase kinase kinase 11 [K04419; EC 2.7.11.25]
- MAP3K5 (101082912): mitogen-activated protein kinase kinase kinase 5 isoform X1 [K04426; EC 2.7.11.25]
- MAPK9 (101084765): mitogen-activated protein kinase 9 isoform X1 [K04440; EC 2.7.11.24]
- MAPK8 (101091310): mitogen-activated protein kinase 8 isoform X1 [K04440; EC 2.7.11.24]
- MAPK10 (101101463): mitogen-activated protein kinase 10 isoform X1 [K04440; EC 2.7.11.24]
- MAPK13 (101091536): mitogen-activated protein kinase 13 isoform X1 [K04441; EC 2.7.11.24]
- MAPK14 (101101135): mitogen-activated protein kinase 14 isoform X1 [K04441; EC 2.7.11.24]
- MAPK11 (105260786): mitogen-activated protein kinase 11 isoform X1 [K04441; EC 2.7.11.24]
- MAPK12 (111556320): mitogen-activated protein kinase 12 [K04441; EC 2.7.11.24]
- JUN (101097261): transcription factor AP-1 [K04448]
- DDIT3 (101081819): DNA damage-inducible transcript 3 protein [K04452]
- AKT2 (100499544): RAC-beta serine/threonine-protein kinase isoform X1 [K04456; EC 2.7.11.1]
- AKT1 (101087931): RAC-alpha serine/threonine-protein kinase [K04456; EC 2.7.11.1]
- AKT3 (101092818): RAC-gamma serine/threonine-protein kinase isoform X2 [K04456; EC 2.7.11.1]
- IL1B (768274): interleukin-1 beta precursor [K04519]
- INS (493804): insulin precursor [K04526]
- INSR (100127108): insulin receptor isoform X1 [K04527; EC 2.7.10.1]
- SOCS3 (101081846): suppressor of cytokine signaling 3 [K04696]
- BID (100502578): BH3-interacting domain death agonist [K04726]
- RELA (101096604): transcription factor p65 [K04735]
- IL6R (101085689): interleukin-6 receptor subunit alpha isoform X1 [K05055]
- LEPR (101085646): LOW QUALITY PROTEIN: leptin receptor [K05062]
- IL6 (493687): interleukin-6 precursor [K05405]
- LEP (493838): leptin precursor [K05424]
- ITCH (101086133): E3 ubiquitin-protein ligase Itchy homolog isoform X1 [K05632; EC 2.3.2.26]
- IRS2 (101095791): insulin receptor substrate 2 [K07187]
- SREBF1 (101087535): sterol regulatory element-binding protein 1 isoform X1 [K07197]
- PRKAA1 (101095885): 5'-AMP-activated protein kinase catalytic subunit alpha-1 isoform X3 [K07198; EC 2.7.11.31]
- PRKAA2 (101096000): 5'-AMP-activated protein kinase catalytic subunit alpha-2 isoform X1 [K07198; EC 2.7.11.31]
- PRKAB2 (101092284): 5'-AMP-activated protein kinase subunit beta-2 isoform X2 [K07199]
- PRKAB1 (101094051): 5'-AMP-activated protein kinase subunit beta-1 [K07199]
- PRKAG3 (101092204): 5'-AMP-activated protein kinase subunit gamma-3 isoform X1 [K07200]
- PRKAG1 (101094684): 5'-AMP-activated protein kinase subunit gamma-1 isoform X2 [K07200]
- PRKAG2 (101100119): 5'-AMP-activated protein kinase subunit gamma-2 isoform X1 [K07200]
- IKBKB (100142682): inhibitor of nuclear factor kappa-B kinase subunit beta isoform X2 [K07209; EC 2.7.11.10]
- PPARA (101095837): peroxisome proliferator-activated receptor alpha [K07294]
- ADIPOQ (554338): adiponectin precursor [K07296]
- ADIPOR1 (100187713): adiponectin receptor protein 1 [K07297]
- ADIPOR2 (101085553): adiponectin receptor protein 2 [K07297]
- CYP2E1 (554227): cytochrome P450 2E2 [K07415; EC 1.14.14.-]
- CYP2E1 (554344): cytochrome P450 2E1 [K07415; EC 1.14.14.-]
- RXRA (101085757): retinoic acid receptor RXR-alpha isoform X2 [K08524]
- PPARG (101095161): peroxisome proliferator-activated receptor gamma isoform X1 [K08530]
- NR1H3 (101092889): oxysterols receptor LXR-alpha isoform X1 [K08536]
- 101088122: cytochrome c-like [K08738]
- 101088339: cytochrome c [K08738]
- 101094614: cytochrome c [K08738]
- 101098213: cytochrome c [K08738]
- 101100947: cytochrome c [K08738]
- 109503558: cytochrome c [K08738]
- GSK3A (101084151): glycogen synthase kinase-3 alpha [K08822; EC 2.7.11.26]
- ERN1 (101084148): serine/threonine-protein kinase/endoribonuclease IRE1 isoform X1 [K08852; EC 2.7.11.1, 3.1.26.-]
- EIF2AK3 (101095973): eukaryotic translation initiation factor 2-alpha kinase 3 [K08860; EC 2.7.11.1]
- XBP1 (101092150): LOW QUALITY PROTEIN: X-box-binding protein 1 [K09027]
- CEBPA (105261262): CCAAT/enhancer-binding protein alpha [K09055]
- MLXIP (101095442): MLX-interacting protein [K09113]
- MLXIPL (101096372): carbohydrate-responsive element-binding protein isoform X1 [K09113]
- MLX (101097852): max-like protein X isoform X2 [K09113]
- 101093854: interleukin-8-like [K10030]
- CXCL8 (493836): interleukin-8 precursor [K10030]
- NDUFB11 (101097623): NADH dehydrogenase [ubiquinone] 1 beta subcomplex subunit 11, mitochondrial [K11351]
- NDUFA12 (101081479): NADH dehydrogenase [ubiquinone] 1 alpha subcomplex subunit 12 [K11352]
- NDUFA13 (101100189): NADH dehydrogenase [ubiquinone] 1 alpha subcomplex subunit 13 [K11353]
- PKLR (101088459): pyruvate kinase PKLR isoform X1 [K12406; EC 2.7.1.40]
- TGFB1 (768263): transforming growth factor beta-1 isoform X2 [K13375]
- IRS1 (101087257): insulin receptor substrate 1 [K16172]
- BCL2L11 (101084615): bcl-2-like protein 11 isoform X2 [K16341]
